L-tryptophan biosynthesis in Glaciibacter psychrotolerans

Class: Amino-acid biosynthesis. Proteins placed by automatic annotation (unreviewed entries).

Sub-pathway: L-tryptophan from chorismate
Step 1 of 5: anthranilate synthase (EC 4.1.3.27). Genes: trpE (HNR05_000914, A0A7Z0ECT7)
  chorismate + L-glutamine = anthranilate + pyruvate + L-glutamate + H(+) [RHEA:21732]
Step 2 of 5: anthranilate phosphoribosyltransferase (EC 2.4.2.18). Genes: trpD (HNR05_001077, A0A7Z0ECT4)
  N-(5-phospho-beta-D-ribosyl)anthranilate + diphosphate = 5-phospho-alpha-D-ribose 1-diphosphate + anthranilate [RHEA:11768]
Step 3 of 5: phosphoribosylanthranilate isomerase (EC 5.3.1.24). Genes: trpF (HNR05_000494, A0A7Z0EBY5)
  N-(5-phospho-beta-D-ribosyl)anthranilate = 1-(2-carboxyphenylamino)-1-deoxy-D-ribulose 5-phosphate [RHEA:21540]
Step 4 of 5: indole-3-glycerol-phosphate synthase (EC 4.1.1.48). Genes: HNR05_000917 (A0A7Z0ECY4)
  1-(2-carboxyphenylamino)-1-deoxy-D-ribulose 5-phosphate + H(+) = (1S,2R)-1-C-(indol-3-yl)glycerol 3-phosphate + CO2 + H2O [RHEA:23476]
Step 5 of 5: tryptophan synthase (EC 4.2.1.20). Genes: trpA (HNR05_000919, A0A7Z0ECH1), trpB (HNR05_000918, A0A7Z0EDY2)
  (1S,2R)-1-C-(indol-3-yl)glycerol 3-phosphate + L-serine = D-glyceraldehyde 3-phosphate + L-tryptophan + H2O [RHEA:10532]
